Organism: Gulosibacter macacae. Proteins placed by automatic annotation (unreviewed entries).

Sub-pathway: 7,8-dihydroneopterin triphosphate from GTP
Step 1 of 1: GTP cyclohydrolase I (EC 3.5.4.16). Genes: EG850_01670 (A0A3P3VZH2)
  GTP + H2O = 7,8-dihydroneopterin 3'-triphosphate + formate + H(+) [RHEA:17473]

Pathway: 7,8-dihydroneopterin triphosphate biosynthesis (cofactor biosynthesis) in Gulosibacter macacae.
